Organism: Oryza sativa Japonica Group
Source: MapMan bin assignment (MapMan store resource 541)

Genes assigned to this bin (13):
LOC107278581, LOC107278611, LOC_Os01g10640, LOC_Os01g53010, LOC_Os03g27680, LOC_Os03g27690, LOC_Os03g27740, LOC_Os05g11580, LOC_Os05g11600, LOC_Os05g11610, LOC_Os05g11620, LOC_Os05g45380, LOC_Os09g28780

MapMan bin: Phytohormone action > signalling peptides > NCRP (non-cysteine-rich-peptide) category > CEP-peptide activity > CEP-precursor polypeptide
Identifier: 11.10.1.3.1
Parent bin: Phytohormone action > signalling peptides > NCRP (non-cysteine-rich-peptide) category > CEP-peptide activity
